Organism: Bifidobacterium callitrichidarum. Proteins placed by automatic annotation (unreviewed entries).

Sub-pathway: (S)-dihydroorotate from bicarbonate
Step 1 of 3: carbamoyl-phosphate synthase (glutamine-hydrolyzing) (EC 6.3.5.5); glutaminase (EC 3.5.1.2). Genes: carA (DF196_07980, A0A2U2N7M7)
  hydrogencarbonate + L-glutamine + 2 ATP + H2O = carbamoyl phosphate + L-glutamate + 2 ADP + phosphate + 2 H(+) [RHEA:18633]
  L-glutamine + H2O = L-glutamate + NH4(+) [RHEA:15889]
Step 1 of 3: carbamoyl-phosphate synthase (glutamine-hydrolyzing) (EC 6.3.5.5); carbamoyl-phosphate synthase (ammonia) (EC 6.3.4.16). Genes: carB (DF196_07985, A0A2U2N7Y0)
  hydrogencarbonate + L-glutamine + 2 ATP + H2O = carbamoyl phosphate + L-glutamate + 2 ADP + phosphate + 2 H(+) [RHEA:18633]
  hydrogencarbonate + NH4(+) + 2 ATP = carbamoyl phosphate + 2 ADP + phosphate + 2 H(+) [RHEA:18029]
Step 2 of 3: aspartate carbamoyltransferase (EC 2.1.3.2). Genes: pyrB (DF196_03650, A0A2U2NBJ8)
  carbamoyl phosphate + L-aspartate = N-carbamoyl-L-aspartate + phosphate + H(+) [RHEA:20013]

Sub-pathway: UMP from orotate
Step 1 of 2: orotate phosphoribosyltransferase (EC 2.4.2.10). Genes: pyrE (DF196_03680, A0A2U2NBW0)
  orotidine 5'-phosphate + diphosphate = orotate + 5-phospho-alpha-D-ribose 1-diphosphate [RHEA:10380]
Step 2 of 2: orotidine-5'-phosphate decarboxylase (EC 4.1.1.23). Genes: gmk (DF196_07990, A0A2U2N7G8), pyrF (DF196_03665, A0A2U2NBF7)
  orotidine 5'-phosphate + H(+) = UMP + CO2 [RHEA:11596]

Not placed at a step:
Member. Genes: pyrD (DF196_03675, A0A2U2NBM5)
  (S)-dihydroorotate + A = orotate + AH2 [RHEA:18073]

Pathway: UMP biosynthesis via de novo pathway (pyrimidine metabolism) in Bifidobacterium callitrichidarum.
